# Solute transport > carrier-mediated transport > BART superfamily > AEC family > auxin transporter (PILS)

Organism: Actinidia chinensis
Source: MapMan bin assignment (PLAZA 5.0)

Genes assigned to this bin (8):
Actinidia22862, Actinidia15531, Actinidia15918, Actinidia28749, Actinidia36357, Actinidia14947, Actinidia11476, Actinidia29006

Identifier: 24.2.5.2.2
Parent bin: Solute transport > carrier-mediated transport > BART superfamily > AEC family
